2584944.3 (emmamglass/ProbioticsAndWomensHealth): Aminobenzoate degradation
Organism: Sutterella faecalis
5 reactions and 6 genes.
The model file names no subsystems; reactions are grouped by the subsystem or pathway that their identifiers have in BiGG, VMH, KEGG or MetaCyc, so a group may be only a fragment of its pathway.
Gene identifiers with a prefix, such as pecq:AD017_30410, appear to be sequence matches in KEGG and can belong to other species.

reaction | equation | compartment | EC | gene rule | PMID
rxn01034_c: Benzoyl phosphate phosphohydrolase | Benzoyl phosphate + H2O → Phosphate + H+ + Benzoate | cytosol | 3.6.1.7 | pecq:AD017_30410 | -
rxn03869_c: Acylamide aminohydrolase | Benzamide + H2O → NH3 + Benzoate | cytosol | 3.5.1.4 | lagg:B0E33_10030 or vei:Veis_0353 | -
rxn07623_c: 3-hydroxy-5-oxohexanoyl-CoA:acetate CoA-transferase | 3-Hydroxy-5-oxohexanoate + Acetyl-CoA ⇌ 3-Hydroxy-5-oxohexanoyl-CoA + Acetate | cytosol | 2.8.3.-, 2.8.3.8 | sutk:FG381_00145 | -
rxn02165_c: 4-nitrophenol,NADH:oxygen oxidoreductase (2-hydroxylating) | PNP + NADH + O2 + H+ ⇌ 4-Nitrocatechol + H2O + NAD | cytosol | 1.14.13.29 | rxy:Rxyl_1858 | -
rxn03969_c: vanillin:NAD oxidoreductase | Vanillin + H2O + NAD ⇌ Vanillate + NADH + 2 H+ | cytosol | 1.2.1.67 | pstg:E8M01_18255 | -

Genes: pecq:AD017_30410, lagg:B0E33_10030, vei:Veis_0353, sutk:FG381_00145, rxy:Rxyl_1858, pstg:E8M01_18255